Organism: Zea mays
Source: MapMan bin assignment (PLAZA 5.0)

1-deoxy-d-xylulose import (1):
- LOC100282641 (xylulose kinase)

1-deoxy-D-xylulose synthase (3):
- LOC100384006 (uncharacterized LOC100384006)
- LOC606430 (deoxy xylulose synthase 2)
- LOC606484 (deoxy xylulose synthase 1)

1-deoxy-D-xylulose reductase (3):
- Zm00001eb334370
- LOC542023 (dxr protein)
- Zm00001eb334380

4-diphosphocytidyl-2-C-methyl-D-erythritol synthase (2):
- LOC100272499 (uncharacterized LOC100272499)
- LOC103636414 (2-C-methyl-D-erythritol 4-phosphate cytidylyltransferase, chloroplastic)

4-diphosphocytidyl-2-C-methyl-D-erythritol kinase (1):
- LOC100282760 (uncharacterized LOC100282760)

4-hydroxy-3-methylbut-2-enyl diphosphate synthase (1):
LOC542690

4-hydroxy-3-methylbut-2-enyl diphosphate reductase (1):
lw1

MapMan bin: Secondary metabolism > terpenoids > methylerythritol phosphate (MEP) pathway
Identifier: 9.1.2
Parent bin: Secondary metabolism > terpenoids
Child terms with annotated genes: Secondary metabolism > terpenoids > methylerythritol phosphate (MEP) pathway > 1-deoxy-d-xylulose 5-phosphate import (1); Secondary metabolism > terpenoids > methylerythritol phosphate (MEP) pathway > 1-deoxy-D-xylulose 5-phosphate synthase (DXS) (3); Secondary metabolism > terpenoids > methylerythritol phosphate (MEP) pathway > 1-deoxy-D-xylulose 5-phosphate reductase (DXR) (3); Secondary metabolism > terpenoids > methylerythritol phosphate (MEP) pathway > 4-diphosphocytidyl-2-C-methyl-D-erythritol synthase (2); Secondary metabolism > terpenoids > methylerythritol phosphate (MEP) pathway > 4-diphosphocytidyl-2-C-methyl-D-erythritol kinase (1); Secondary metabolism > terpenoids > methylerythritol phosphate (MEP) pathway > 4-hydroxy-3-methylbut-2-enyl diphosphate synthase (1); Secondary metabolism > terpenoids > methylerythritol phosphate (MEP) pathway > 4-hydroxy-3-methylbut-2-enyl diphosphate reductase (1)
